# RNA processing > pre-mRNA splicing > U2-type-intron-specific major spliceosome > U2 small nuclear ribonucleoprotein particle (snRNP) > U2AF pre-RNA splicing auxiliary factor heterodimer > small subunit U2AF1/U2AF35

Organism: Aegilops tauschii
Source: MapMan bin assignment (PLAZA 5.0)

Genes assigned to this bin (3):
- AET1Gv20951500
- AET3Gv20596100
- AET5Gv20627100

Identifier: 16.2.1.2.11.1
Parent bin: RNA processing > pre-mRNA splicing > U2-type-intron-specific major spliceosome > U2 small nuclear ribonucleoprotein particle (snRNP) > U2AF pre-RNA splicing auxiliary factor heterodimer
